MapMan bin: Amino acid metabolism > biosynthesis > glutamate family > glutamate-derived amino acids > arginine > carbamoyl phosphate synthetase heterodimer > small subunit
Species: Capsicum annuum
Database: MapMan bin assignment (PLAZA 5.0)
Identifier: 4.1.1.1.2.1.2
Parent bin: Amino acid metabolism > biosynthesis > glutamate family > glutamate-derived amino acids > arginine > carbamoyl phosphate synthetase heterodimer

Genes assigned to this bin (4):
- CAN.G1241.25
- CAN.G2021.3
- CAN.G479.50
- CAN.G816.23
